L-proline biosynthesis I (from L-glutamate) in Chlorella ohadii
Subsystem of Chlorella Ohadii GEM (fayazsoleymani/c_ohadii_GEM), a genome-scale metabolic model of Chlorella ohadii. It holds 3 reactions and 4 genes.

1. glutamate 5-kinase;gamma-glutamyl kinase (GLUTKIN-RXN), EC 2.7.2.11
   ATP + L-glutamate => gamma-L-glutamyl 5-phosphate + ADP  (cytoplasm)
   Genes: KAI7837257.1 and KAI7845040.1
   KEGG R00239

2. glutamate-5-semialdehyde dehydrogenase;gamma-glutamyl phosphate reductase (GLUTSEMIALDEHYDROG-RXN), EC 1.2.1.41
   gamma-L-glutamyl 5-phosphate + NADPH + H+ => L-glutamate-5-semialdehyde + NADP+ + phosphate  (cytoplasm)
   Genes: KAI7837257.1
   KEGG R03313

3. pyrroline-5-carboxylate reductase;PCA reductase (PYRROLINECARBREDUCT-RXN), EC 1.5.1.2
   (S)-1-pyrroline-5-carboxylate + NADH-P-OR-NOP + 2 H+ => NAD-P-OR-NOP + L-proline  (cytoplasm)
   Genes: KAI7838954.1 and KAI7843958.1
   KEGG R01251 Closed in the default model.